A KEGG organism pathway
Organism: Herpetosiphon aurantiacus (Prokaryotes > Bacteria > Chloroflexota > Herpetosiphon)
The steps and any description are KEGG's general ones. This genome's genes are matched to them by orthology.

Reaction sequence 1:
(1) Chorismate => Anthranilate. Chorismate + Ammonia <=> Anthranilate + Pyruvate + H2O (R00985, EC 4.1.3.27). Catalysed by anthranilate synthase component I: Haur_2962; anthranilate synthase component II: Haur_0597. Alternatively: Chorismate + L-Glutamine <=> Anthranilate + Pyruvate + L-Glutamate (R00986, EC 4.1.3.27). Catalysed by anthranilate synthase component I: Haur_2962; anthranilate synthase component II: Haur_0597.
(2) Anthranilate <=> N-(5-Phospho-D-ribosyl)anthranilate. N-(5-Phospho-D-ribosyl)anthranilate + Diphosphate <=> Anthranilate + 5-Phospho-alpha-D-ribose 1-diphosphate (R01073, EC 2.4.2.18). Catalysed by anthranilate phosphoribosyltransferase: Haur_2688.
(3) N-(5-Phospho-D-ribosyl)anthranilate <=> 1-(2-Carboxyphenylamino)-1-deoxy-D-ribulose 5-phosphate (R03509, EC 5.3.1.24). Catalysed by phosphoribosylanthranilate isomerase: Haur_3240.
(4) 1-(2-Carboxyphenylamino)-1-deoxy-D-ribulose 5-phosphate <=> Indoleglycerol phosphate. 1-(2-Carboxyphenylamino)-1-deoxy-D-ribulose 5-phosphate <=> Indoleglycerol phosphate + CO2 + H2O (R03508, EC 4.1.1.48). Catalysed by indole-3-glycerol phosphate synthase: Haur_2990.
(5) Indoleglycerol phosphate <=> L-Tryptophan. L-Serine + Indoleglycerol phosphate <=> L-Tryptophan + D-Glyceraldehyde 3-phosphate + H2O (R02722, EC 4.2.1.20). Catalysed by tryptophan synthase alpha chain: Haur_1693; tryptophan synthase beta chain: Haur_0222.

Reaction sequence 2 (genes listed for only part of it):
(1) Phosphoenolpyruvate + D-Erythrose 4-phosphate => 2-Dehydro-3-deoxy-D-arabino-heptonate 7-phosphate. Phosphoenolpyruvate + D-Erythrose 4-phosphate + H2O <=> 2-Dehydro-3-deoxy-D-arabino-heptonate 7-phosphate + Orthophosphate (R01826, EC 2.5.1.54). Catalysed by 3-deoxy-7-phosphoheptulonate synthase: Haur_1801, Haur_2653, Haur_3977, Haur_4179.
(2) 2-Dehydro-3-deoxy-D-arabino-heptonate 7-phosphate => 3-Dehydroquinate. 2-Dehydro-3-deoxy-D-arabino-heptonate 7-phosphate <=> 3-Dehydroquinate + Orthophosphate (R03083, EC 4.2.3.4). Catalysed by 3-dehydroquinate synthase: Haur_1553; shikimate kinase / 3-dehydroquinate synthase: Haur_0266.
(3) 3-Dehydroquinate <=> 3-Dehydroshikimate. 3-Dehydroquinate <=> 3-Dehydroshikimate + H2O (R03084, EC 4.2.1.10). Catalysed by 3-dehydroquinate dehydratase II: Haur_2973.
(4) 3-Dehydroshikimate <=> Shikimate. Reaction R02413. No gene is listed for this step.
(5) Shikimate => Shikimate 3-phosphate. ATP + Shikimate <=> ADP + Shikimate 3-phosphate (R02412, EC 2.7.1.71). Catalysed by shikimate kinase: Haur_1018; shikimate kinase / 3-dehydroquinate synthase: Haur_0266.
(6) Shikimate 3-phosphate <=> 5-O-(1-Carboxyvinyl)-3-phosphoshikimate. Phosphoenolpyruvate + Shikimate 3-phosphate <=> Orthophosphate + 5-O-(1-Carboxyvinyl)-3-phosphoshikimate (R03460, EC 2.5.1.19). Catalysed by 3-phosphoshikimate 1-carboxyvinyltransferase: Haur_0970.
(7) 5-O-(1-Carboxyvinyl)-3-phosphoshikimate => Chorismate. 5-O-(1-Carboxyvinyl)-3-phosphoshikimate <=> Chorismate + Orthophosphate (R01714, EC 4.2.3.5). Catalysed by chorismate synthase: Haur_4081.

Reaction sequence 3:
(1) Chorismate <=> Prephenate (R01715, EC 5.4.99.5). Catalysed by chorismate mutase: Haur_4180.
(2) Prephenate => Phenylpyruvate. Prephenate <=> Phenylpyruvate + H2O + CO2 (R01373, EC 4.2.1.51). Catalysed by prephenate dehydratase: Haur_4445.
(3) Phenylpyruvate <=> L-Phenylalanine. L-Phenylalanine + 2-Oxoglutarate <=> Phenylpyruvate + L-Glutamate (R00694, EC 2.6.1.1, 2.6.1.9). Catalysed by aspartate aminotransferase: Haur_3670; histidinol-phosphate aminotransferase: Haur_4535.

Reaction sequence 4:
(1) Chorismate <=> Prephenate. Reaction R01715 (Haur_4180), as in step 1 of reaction sequence 3.
(2) Prephenate <=> 3-(4-Hydroxyphenyl)pyruvate. Prephenate + NAD+ <=> 3-(4-Hydroxyphenyl)pyruvate + CO2 + NADH + H+ (R01728, EC 1.3.1.12). Catalysed by prephenate dehydrogenase: Haur_4079.
(3) 3-(4-Hydroxyphenyl)pyruvate <=> L-Tyrosine. L-Tyrosine + 2-Oxoglutarate <=> 3-(4-Hydroxyphenyl)pyruvate + L-Glutamate (R00734, EC 2.6.1.1, 2.6.1.9). Catalysed by aspartate aminotransferase: Haur_3670; histidinol-phosphate aminotransferase: Haur_4535.

Further reactions:
  L-Arogenate => L-Phenylalanine. L-Arogenate <=> L-Phenylalanine + H2O + CO2 (R00691, EC 4.2.1.51). Catalysed by prephenate dehydratase: Haur_4445.
  Indoleglycerol phosphate <=> Indole. Indoleglycerol phosphate <=> Indole + D-Glyceraldehyde 3-phosphate (R02340, EC 4.2.1.20). Catalysed by tryptophan synthase alpha chain: Haur_1693; tryptophan synthase beta chain: Haur_0222.
  Indole => L-Tryptophan. L-Serine + Indole <=> L-Tryptophan + H2O (R00674, EC 4.2.1.20). Catalysed by tryptophan synthase alpha chain: Haur_1693; tryptophan synthase beta chain: Haur_0222.
  L-Phenylalanine => L-Tyrosine. Tetrahydrobiopterin + L-Phenylalanine + Oxygen <=> Dihydrobiopterin + L-Tyrosine + H2O (R01795, EC 1.14.16.1). Catalysed by phenylalanine-4-hydroxylase: Haur_3847.

The pathway described above: Phenylalanine, tyrosine and tryptophan biosynthesis - Herpetosiphon aurantiacus
KEGG pathway hau00400
Class: Metabolism > Amino acid metabolism

Modules complete in this genome:
  Tryptophan biosynthesis, chorismate => tryptophan (M00023)
